Organism: Natronococcus pandeyae. Proteins placed by automatic annotation (unreviewed entries).

Sub-pathway: 2-amino-4-hydroxy-6-hydroxymethyl-7,8-dihydropteridine diphosphate from 7,8-dihydroneopterin triphosphate
Step 3 of 4: dihydroneopterin aldolase (EC 4.1.2.25). Genes: mptD (CV102_20495, A0A8J8TQV5)
  7,8-dihydroneopterin = 6-hydroxymethyl-7,8-dihydropterin + glycolaldehyde [RHEA:10540]
Step 4 of 4: 2-amino-4-hydroxy-6-hydroxymethyldihydropteridine diphosphokinase (EC 2.7.6.3). Genes: mptE (CV102_19165, A0A8J8TQQ6)
  6-hydroxymethyl-7,8-dihydropterin + ATP = (7,8-dihydropterin-6-yl)methyl diphosphate + AMP + H(+) [RHEA:11412]

Pathway: tetrahydrofolate biosynthesis (cofactor biosynthesis) in Natronococcus pandeyae.
